UMP biosynthesis via salvage pathway in Streptomyces variegatus

Class: Pyrimidine metabolism. Proteins placed by automatic annotation (unreviewed entries).

Sub-pathway: UMP from uracil
Step 1 of 1: uracil phosphoribosyltransferase (EC 2.4.2.9). Genes: upp (UK15_29090, A0A0M2GEH8)
  UMP + diphosphate = 5-phospho-alpha-D-ribose 1-diphosphate + uracil [RHEA:13017]
